Adenosylcobalamin biosynthesis in Hydrogenovibrio marinus

Class: Cofactor biosynthesis. Proteins placed by automatic annotation (unreviewed entries).

Sub-pathway: adenosylcobalamin from cob(II)yrinate a,c-diamide
Step 2 of 7: corrinoid adenosyltransferase (EC 2.5.1.17). Genes: EI16_01275 (A0A066ZRR8)
  2 cob(II)yrinate a,c diamide + reduced [electron-transfer flavoprotein] + 2 ATP = 2 adenosylcob(III)yrinate a,c-diamide + 2 triphosphate + oxidized [electron-transfer flavoprotein] + 3 H(+) [RHEA:11528]
  2 cob(II)alamin + reduced [electron-transfer flavoprotein] + 2 ATP = 2 adenosylcob(III)alamin + 2 triphosphate + oxidized [electron-transfer flavoprotein] + 3 H(+) [RHEA:28671]

Sub-pathway: precorrin-2 from uroporphyrinogen III
Step 1 of 1: uroporphyrinogen-III C-methyltransferase (EC 2.1.1.107); precorrin-2 dehydrogenase (EC 1.3.1.76); sirohydrochlorin ferrochelatase (EC 4.99.1.4). Genes: cysG (EI16_00125, A0A066ZLT0), cysG (EI16_03910, A0A066ZYM1)
  uroporphyrinogen III + 2 S-adenosyl-L-methionine = precorrin-2 + 2 S-adenosyl-L-homocysteine + H(+) [RHEA:32459]
  precorrin-2 + NAD(+) = sirohydrochlorin + NADH + 2 H(+) [RHEA:15613]
  siroheme + 2 H(+) = sirohydrochlorin + Fe(2+) [RHEA:24360]

Not placed at a step:
Other members. Genes: cobQ (EI16_01280, A0A066ZXX7)
